Organism: Fomitopsis schrenkii. Proteins placed by automatic annotation (unreviewed entries).

Sub-pathway: L-homoserine from L-aspartate
Step 2 of 3: aspartate-semialdehyde dehydrogenase (EC 1.2.1.11). Genes: FOMPIDRAFT_1016255 (S8FRD2)
  L-aspartate 4-semialdehyde + phosphate + NADP(+) = 4-phospho-L-aspartate + NADPH + H(+) [RHEA:24284]
Step 3 of 3: homoserine dehydrogenase (EC 1.1.1.3). Genes: FOMPIDRAFT_1118818 (S8EBS9)
  L-homoserine + NADP(+) = L-aspartate 4-semialdehyde + NADPH + H(+) [RHEA:15761]

Not placed at a step:
Other members. Genes: FOMPIDRAFT_1022298 (S8EFF6)

Pathway: L-methionine biosynthesis via de novo pathway (amino-acid biosynthesis) in Fomitopsis schrenkii.
